Gut microbiome atlas model msp_1085: One carbon pool by folate
Organism: unclassified Oscillibacter (metagenomic species pangenome msp_1085)
13 reactions.
The model file names no subsystems; reactions are grouped by the subsystem or pathway that their identifiers have in BiGG, VMH, KEGG or MetaCyc, so a group may be only a fragment of its pathway.

1. 5,6,7,8-Tetrahydrofolate:NAD+ oxidoreductase (rxn00684), EC 1.5.1.3
   NADH + H+ + Dihydrofolate → NAD + Tetrahydrofolate  (cytosol)

2. Formate:tetrahydrofolate ligase (ADP-forming) (rxn00690), EC 3.5.4.9, 6.3.4.3
   ATP + Formate + Tetrahydrofolate → ADP + Phosphate + 10-Formyltetrahydrofolate  (cytosol)

3. 5,10-Methenyltetrahydrofolate 5-hydrolase(decyclizing) (rxn01211), EC 3.5.4.9, 6.3.4.3
   H2O + 5-10-Methenyltetrahydrofolate ⇌ H+ + 10-Formyltetrahydrofolate  (cytosol)

4. 10-Formyltetrahydrofolate:L-methionyl-tRNA N-formyltransferase (rxn06538), EC 2.1.2.9
   10-Formyltetrahydrofolate + L-Methionyl-tRNA → H+ + Tetrahydrofolate + N-Formylmethionyl-tRNA  (cytosol)

5. dihydrofolate reductase (rxn12649), EC 1.5.1.3
   2 NADP + Tetrahydrofolate → 2 NADPH + 2 H+ + Folate  (cytosol)

6. 5,6,7,8-Tetrahydrofolate:NAD+ oxidoreductase (rxn14120), EC 1.5.1.3
   2 NAD + Tetrahydrofolate ⇌ 2 NADH + 2 H+ + Folate  (cytosol)

7. 5,6,7,8-Tetrahydrofolate:NADP+ oxidoreductase (rxn00686), EC 1.5.1.3
   NADPH + H+ + Dihydrofolate → NADP + Tetrahydrofolate  (cytosol)

8. 5,10-methylenetetrahydrofolate:NADP+ oxidoreductase (rxn00907), EC 1.5.1.5
   NADP + 5-10-Methylenetetrahydrofolate ⇌ NADPH + 5-10-Methenyltetrahydrofolate  (cytosol)

9. S-Aminomethyldihydrolipoylprotein:(6S)-tetrahydrofolate (rxn01652), EC 2.1.2.10
   H2O + 5-10-Methenyltetrahydrofolate ⇌ H+ + 5-Formyltetrahydrofolate  (cytosol)

10. rxn03005, EC 2.1.2.2
   H2O + 5-10-Methenyltetrahydrofolate + GAR → 2 H+ + Tetrahydrofolate + N-Formyl-GAR  (cytosol)

11. Dihydrofolate:NAD+ oxidoreductase (rxn01601), EC 1.5.1.3
   NAD + Dihydrofolate → NADH + H+ + Folate  (cytosol)

12. Dihydrofolate:NADP+ oxidoreductase (rxn01602), EC 1.5.1.3
   NADP + Dihydrofolate → NADPH + H+ + Folate  (cytosol)

13. 5-methyltetrahydrofolate:NAD+ oxidoreductase (rxn04954), EC 1.5.1.20
   NADH + H+ + 5-10-Methylenetetrahydrofolate → NAD + 5-Methyltetrahydrofolate  (cytosol)